L-lysine biosynthesis via DAP pathway in alpha proteobacterium IMCC14465

Class: Amino-acid biosynthesis. Proteins placed by automatic annotation (unreviewed entries).

Sub-pathway: (S)-tetrahydrodipicolinate from L-aspartate
Step 1 of 4: aspartate kinase (EC 2.7.2.4). Genes: IMCC14465_16000 (J9DF00)
  L-aspartate + ATP = 4-phospho-L-aspartate + ADP [RHEA:23776]
Step 2 of 4: aspartate-semialdehyde dehydrogenase (EC 1.2.1.11). Genes: asd (IMCC14465_10500, J9DZX3)
  L-aspartate 4-semialdehyde + phosphate + NADP(+) = 4-phospho-L-aspartate + NADPH + H(+) [RHEA:24284]
Step 3 of 4: 4-hydroxy-tetrahydrodipicolinate synthase (EC 4.3.3.7). Genes: dapA (IMCC14465_16600, J9A2L2)
  L-aspartate 4-semialdehyde + pyruvate = (2S,4S)-4-hydroxy-2,3,4,5-tetrahydrodipicolinate + H2O + H(+) [RHEA:34171]
Step 4 of 4: 4-hydroxy-tetrahydrodipicolinate reductase (EC 1.17.1.8). Genes: dapB (IMCC14465_08380, J9DVM9)
  (S)-2,3,4,5-tetrahydrodipicolinate + NADP(+) + H2O = (2S,4S)-4-hydroxy-2,3,4,5-tetrahydrodipicolinate + NADPH + H(+) [RHEA:35331]
  (S)-2,3,4,5-tetrahydrodipicolinate + NAD(+) + H2O = (2S,4S)-4-hydroxy-2,3,4,5-tetrahydrodipicolinate + NADH + H(+) [RHEA:35323]

Sub-pathway: LL-2,6-diaminopimelate from (S)-tetrahydrodipicolinate (succinylase route)
Step 1 of 3: 2,3,4,5-tetrahydropyridine-2,6-dicarboxylate N-succinyltransferase (EC 2.3.1.117). Genes: dapD (IMCC14465_06800, J9DYX8)
  (S)-2,3,4,5-tetrahydrodipicolinate + succinyl-CoA + H2O = (S)-2-succinylamino-6-oxoheptanedioate + CoA [RHEA:17325]
Step 3 of 3: succinyl-diaminopimelate desuccinylase (EC 3.5.1.18). Genes: dapE (IMCC14465_06810, J9A3E8)
  N-succinyl-(2S,6S)-2,6-diaminopimelate + H2O = (2S,6S)-2,6-diaminopimelate + succinate [RHEA:22608]

Sub-pathway: DL-2,6-diaminopimelate from LL-2,6-diaminopimelate
Step 1 of 1: diaminopimelate epimerase (EC 5.1.1.7). Genes: dapF (IMCC14465_10400, J9DZW1)
  (2S,6S)-2,6-diaminopimelate = meso-2,6-diaminopimelate [RHEA:15393]

Sub-pathway: L-lysine from DL-2,6-diaminopimelate
Step 1 of 1: diaminopimelate decarboxylase (EC 4.1.1.20). Genes: lysA (IMCC14465_15380, J9DFK1)
  meso-2,6-diaminopimelate + H(+) = L-lysine + CO2 [RHEA:15101]
